S-adenosyl-L-methionine biosynthesis in Streptomyces formicae

Class: Amino-acid biosynthesis. Proteins placed by automatic annotation (unreviewed entries).

Sub-pathway: S-adenosyl-L-methionine from L-methionine
Step 1 of 1: methionine adenosyltransferase (EC 2.5.1.6). Genes: metK (KY5_1259c, A0A291Q450)
  L-methionine + ATP + H2O = S-adenosyl-L-methionine + phosphate + diphosphate [RHEA:21080]
